MIRBASE_MIR8679
Gossypium raimondii, PlantGSEA

Predicted targets of miR8679

Genes (4):
Gorai.004G191600 Gorai.007G340300 Gorai.011G215000 Gorai.001G154400
